# Protein modification > glycosylation > O-linked glycosylation > hydroxyproline O-linked glycosylation > arabinosyltransferase (RRA)

Organism: Malus domestica
Source: MapMan bin assignment (PLAZA 5.0)

Genes assigned to this bin (4):
MD05G1070100, MD08G1032600, MD10G1080700, MD15G1029300

Identifier: 18.1.2.1.4
Parent bin: Protein modification > glycosylation > O-linked glycosylation > hydroxyproline O-linked glycosylation
